S-adenosyl-L-methionine biosynthesis in Phormidium nigroviride PCC 7112

Class: Amino-acid biosynthesis. Proteins placed by automatic annotation (unreviewed entries).

Sub-pathway: S-adenosyl-L-methionine from L-methionine
Step 1 of 1: methionine adenosyltransferase (EC 2.5.1.6). Genes: metK (Osc7112_2210, K9VHG6)
  L-methionine + ATP + H2O = S-adenosyl-L-methionine + phosphate + diphosphate [RHEA:21080]
